# One carbon pool by folate - Dehalogenimonas sp. WBC-2
KEGG pathway dew00670
Organism: Dehalogenimonas sp. WBC-2 (Prokaryotes > Bacteria > Chloroflexota > Dehalogenimonas)
Genes are placed on KEGG's reference pathway by orthology. The organism may not use every step.
Class: Metabolism > Metabolism of cofactors and vitamins

C1-unit interconversion, prokaryotes (module M00140, complete in this genome)
Step 1: Tetrahydrofolate <=> 5,10-Methylenetetrahydrofolate. 5,10-Methylenetetrahydrofolate + Glycine + H2O <=> Tetrahydrofolate + L-Serine (R00945, EC 2.1.2.1). Catalysed by glycine hydroxymethyltransferase: DGWBC_1364.
Step 2: 5,10-Methylenetetrahydrofolate <=> 5,10-Methenyltetrahydrofolate. 5,10-Methylenetetrahydrofolate + NADP+ <=> 5,10-Methenyltetrahydrofolate + NADPH (R01220, EC 1.5.1.5). Catalysed by methylenetetrahydrofolate dehydrogenase (NADP+) / methenyltetrahydrofolate cyclohydrolase: DGWBC_1384.
Step 3: 5,10-Methenyltetrahydrofolate <=> 10-Formyltetrahydrofolate. 5,10-Methenyltetrahydrofolate + H2O <=> 10-Formyltetrahydrofolate + H+ (R01655, EC 3.5.4.9). Catalysed by methylenetetrahydrofolate dehydrogenase (NADP+) / methenyltetrahydrofolate cyclohydrolase: DGWBC_1384.
Step 4: 10-Formyltetrahydrofolate <=> Tetrahydrofolate. Tetrahydrofolate + Formate + ATP <=> ADP + Orthophosphate + 10-Formyltetrahydrofolate (R00943, EC 6.3.4.3). Catalysed by formate--tetrahydrofolate ligase: DGWBC_1381.

Further reactions
  5,10-Methylenetetrahydrofolate <=> Dihydrofolate. dUMP + 5,10-Methylenetetrahydrofolate <=> Dihydrofolate + dTMP (R02101, EC 2.1.1.45). Catalysed by thymidylate synthase: DGWBC_0805.
  5,10-Methylenetetrahydrofolate <=> Tetrahydrofolate. 5,10-Methylenetetrahydrofolate + dUMP + NADPH + H+ <=> Tetrahydrofolate + dTMP + NADP+ (R06613, EC 2.1.1.148). Catalysed by thymidylate synthase (FAD): DGWBC_0437.
  5,10-Methylenetetrahydrofolate => 5-Methyltetrahydrofolate. 5-Methyltetrahydrofolate + NAD+ <=> 5,10-Methylenetetrahydrofolate + NADH + H+ (R07168, EC 1.5.1.54). Catalysed by methylenetetrahydrofolate reductase (NADH): DGWBC_1719.
  5,10-Methenyltetrahydrofolate => Tetrahydrofolate. 5'-Phosphoribosylglycinamide + 5,10-Methenyltetrahydrofolate + H2O <=> 5'-Phosphoribosyl-N-formylglycinamide + Tetrahydrofolate (R04326, EC 2.1.2.2). Catalysed by phosphoribosylglycinamide formyltransferase 1: DGWBC_0817.
  10-Formyltetrahydrofolate => Tetrahydrofolate. 10-Formyltetrahydrofolate + H2O <=> Formate + Tetrahydrofolate (R00944, EC 3.5.1.10). Catalysed by formyltetrahydrofolate deformylase: DGWBC_0451.
  10-Formyltetrahydrofolate => Tetrahydrofolate. L-Methionyl-tRNA + 10-Formyltetrahydrofolate <=> Tetrahydrofolate + N-Formylmethionyl-tRNA (R03940, EC 2.1.2.9). Catalysed by methionyl-tRNA formyltransferase: DGWBC_1800.
  10-Formyltetrahydrofolate <=> Tetrahydrofolate. 10-Formyltetrahydrofolate + 5'-Phosphoribosylglycinamide <=> Tetrahydrofolate + 5'-Phosphoribosyl-N-formylglycinamide (R04325, EC 2.1.2.2). Catalysed by phosphoribosylglycinamide formyltransferase 1: DGWBC_0817.
  10-Formyltetrahydrofolate <=> Tetrahydrofolate. 10-Formyltetrahydrofolate + 1-(5'-Phosphoribosyl)-5-amino-4-imidazolecarboxamide <=> Tetrahydrofolate + 1-(5'-Phosphoribosyl)-5-formamido-4-imidazolecarboxamide (R04560, EC 2.1.2.3). Catalysed by phosphoribosylaminoimidazolecarboxamide formyltransferase / IMP cyclohydrolase: DGWBC_1678.

Modules complete in this genome
  C1-unit interconversion, prokaryotes (M00140)
